A KEGG organism pathway
Organism: Gallionella capsiferriformans (Prokaryotes > Bacteria > Betaproteobacteria > Gallionella)
The steps and any description are KEGG's general ones. This genome's genes are matched to them by orthology.

Reaction sequence 1
1. L-Aspartate => 4-Phospho-L-aspartate. ATP + L-Aspartate <=> ADP + 4-Phospho-L-aspartate (R00480, EC 2.7.2.4). Catalysed by aspartate kinase: Galf_1650.
2. 4-Phospho-L-aspartate => L-Aspartate 4-semialdehyde. L-Aspartate 4-semialdehyde + Orthophosphate + NADP+ <=> 4-Phospho-L-aspartate + NADPH + H+ (R02291, EC 1.2.1.11). Catalysed by aspartate-semialdehyde dehydrogenase: Galf_0494.
3. L-Aspartate 4-semialdehyde <=> L-Homoserine. L-Homoserine + NAD+ <=> L-Aspartate 4-semialdehyde + NADH + H+ (R01773, EC 1.1.1.3). Catalysed by homoserine dehydrogenase: Galf_1820. Alternatively: L-Homoserine + NADP+ <=> L-Aspartate 4-semialdehyde + NADPH + H+ (R01775, EC 1.1.1.3). Catalysed by homoserine dehydrogenase: Galf_1820.
4. L-Homoserine => O-Phospho-L-homoserine. ATP + L-Homoserine <=> ADP + O-Phospho-L-homoserine (R01771, EC 2.7.1.39). Catalysed by homoserine kinase type II: Galf_0185.
5. O-Phospho-L-homoserine => L-Threonine. O-Phospho-L-homoserine + H2O <=> L-Threonine + Orthophosphate (R01466, EC 4.2.3.1). Catalysed by threonine synthase: Galf_1819.

Reaction sequence 2
1. 3-Phospho-D-glycerate <=> 3-Phosphonooxypyruvate. 3-Phospho-D-glycerate + NAD+ <=> 3-Phosphonooxypyruvate + NADH + H+ (R01513, EC 1.1.1.95). Catalysed by D-3-phosphoglycerate dehydrogenase / 2-oxoglutarate reductase: Galf_1138.
2. 3-Phosphonooxypyruvate <=> O-Phospho-L-serine. O-Phospho-L-serine + 2-Oxoglutarate <=> 3-Phosphonooxypyruvate + L-Glutamate (R04173, EC 2.6.1.52). Catalysed by phosphoserine aminotransferase: Galf_1137.
3. O-Phospho-L-serine => L-Serine. O-Phospho-L-serine + H2O <=> L-Serine + Orthophosphate (R00582, EC 3.1.3.3). Catalysed by phosphoserine phosphatase: Galf_2010.

Reaction sequence 3
1. Glycine + Lipoylprotein <=> [Protein]-S8-aminomethyldihydrolipoyllysine + CO2 (R03425, EC 1.4.4.2). Catalysed by glycine cleavage system P protein (glycine dehydrogenase): Galf_2806.
2. [Protein]-S8-aminomethyldihydrolipoyllysine + Tetrahydrofolate <=> Dihydrolipoylprotein + 5,10-Methylenetetrahydrofolate + Ammonia (R04125, EC 2.1.2.10). Catalysed by glycine cleavage system T protein (aminomethyltransferase): Galf_2804.
3. Dihydrolipoylprotein => Lipoylprotein. Dihydrolipoylprotein + NAD+ <=> Lipoylprotein + NADH + H+ (R03815, EC 1.8.1.4). Catalysed by dihydrolipoyl dehydrogenase: Galf_0424.
4. From the substrate of step 2: Glycine + Tetrahydrofolate => Ammonia + 5,10-Methylenetetrahydrofolate. Glycine + Tetrahydrofolate + NAD+ <=> 5,10-Methylenetetrahydrofolate + Ammonia + CO2 + NADH + H+ (R01221, EC 1.4.1.27). Catalysed by glycine cleavage system P protein (glycine dehydrogenase): Galf_2806; dihydrolipoyl dehydrogenase: Galf_0424; glycine cleavage system T protein (aminomethyltransferase): Galf_2804; glycine cleavage system H protein: Galf_2805.

Further reactions
- Glycine <=> L-Serine. 5,10-Methylenetetrahydrofolate + Glycine + H2O <=> Tetrahydrofolate + L-Serine (R00945, EC 2.1.2.1). Catalysed by glycine hydroxymethyltransferase: Galf_0904, Galf_2348.
- L-Serine => Pyruvate. L-Serine <=> Pyruvate + Ammonia (R00220, EC 4.3.1.19). Catalysed by threonine dehydratase: Galf_2668.
- L-Threonine => 2-Oxobutanoate. L-Threonine <=> 2-Oxobutanoate + Ammonia (R00996, EC 4.3.1.19). Catalysed by threonine dehydratase: Galf_2668.
- L-Serine => Phosphatidylserine. CDP-diacylglycerol + L-Serine <=> CMP + Phosphatidylserine (R01800, EC 2.7.8.8). Catalysed by CDP-diacylglycerol---serine O-phosphatidyltransferase: Galf_2515.
- L-Serine => L-Tryptophan. L-Serine + Indoleglycerol phosphate <=> L-Tryptophan + D-Glyceraldehyde 3-phosphate + H2O (R02722, EC 4.2.1.20). Catalysed by tryptophan synthase alpha chain: Galf_0500; tryptophan synthase beta chain: Galf_0499.
- 2-Phospho-D-glycerate <=> 3-Phospho-D-glycerate (R01518, EC 5.4.2.12). Catalysed by 2,3-bisphosphoglycerate-independent phosphoglycerate mutase: Galf_0212.

Name of this pathway: Glycine, serine and threonine metabolism - Gallionella capsiferriformans
KEGG pathway gca00260
Class: Metabolism > Amino acid metabolism

Modules complete in this genome
- Serine biosynthesis, glycerate-3P => serine (M00020)
- Threonine biosynthesis, aspartate => homoserine => threonine (M00018)
- Glycine cleavage system (M00621)
